xyloglucan biosynthesis

Organism: Daucus carota subsp. Sativus
Source: CarrotCyc enzyme list, placed on PMN pathways by enzyme name (computationally predicted pathway/genome database)

Identifier: PWY-5936
Pathway class: Polysaccharide Biosynthesis
Evidence in the reference record: experimental
References: PMID 17011813, 12837954, 12032363

Summary (from the reference record of this pathway):
General Background Xyloglucan is the major component of the hemicellulose in cell walls of dicotyledon type I and non-graminaceous monocotyledons plants. It also exists in some seeds of trees growing in the tropical zone. Xyloglucan interacts with cellulose microfibrils via hydrogen bonds to form a structural network that is assumed to play a key role in cell wall integrity. Cross-linking between the xyloglucan chains is a major factor in the stability of the resulting three-dimensional matrix. Xyloglucan has a backbone of β-1,4-linked glucose residues, most of which are substituted in C-6 by α-D-xylosyl residues [PMID 8252539]. Some of the xylosyl residues are further substituted by (1,2)-β-D-galactosyl residues, and some of the galactosyl residues are capped by (1,2)-α-L-fucose [PMID 12837954, 17011813]. A common terminology uses G for basic non-substituted glucosyl units within a xylosylglycan, X for glucose residues substituted by α-D-xylose, L for glucose residues substituted by α-D-xylose and β-D-galactose, and F for glucose residues substituted by α-D-xylose, β-D-galactose and α-L-fucose. Fucosyl residues are typically absent from seed xyloglucans but present on the xyloglucans in the vegatative portions of the same plant. Most xylosylglucans consist of repeating heptasaccharide XXXG units. The average molecular weight of xyloglucan is more than 50 000. About This Pathway The biosynthesis of xyloglucan is still not well understood. It is well established that xyloglucan is assembled within Golgi stacks and transported in Golgi-derived vesicles to the cell wall. The glucan synthase that is involved in xyloglucan synthesis is likely encoded by AT3G28180 gene, characterized from Nasturtium and Arabidopsis [PMID 17488821]. Three xyloglucan 6-xylosyltransferase enzymes that catalyze the transfer of xylose from UDP-α-D-xylose onto β(1,4)-linked glucan chains have been reported from Arabidopsis thaliana [PMID 12032363, 16982611, 18557833]. Two of the enzymes (AT3G62720 and AT4G02500) were shown to preferentially add one xylose to unsubstituted glucans at the second position from the non-reducing end. When using cellohexaose (GGGGGG), the preferred substrate, the enzymes produced mostly GGXGGG, with GGXXGG also formed after long incubations with a high substrate ratio [PMID 16982611]. While the activity of the third enzyme, AT1G74380, has not been well characterized, it has been shown that a mutant lacking it shows a reduced xyloglucan content [PMID 18557833]. A xyloglucan galactosyltransferase (AT2G20370) that attaches an α-L-D-galactose residue specifically to the third xylose residue within the XXXG core structure has been reported from Arabidopsis [PMID 12837954]. Other galactosyltransferases may be necessary for galactosylation of other opsitions [PMID 15020758]. Finally, the Arabidopsis xyloglucan α-1,2-fucosyltransferase (AT2G03220) that attaches an α-L-fucose residue to the third xylose residue within the XXXG core structure has been identified and characterized [PMID 11854459].

Reactions in order:
1. UDP-α-D-glucose + a 1,4-β-D-glucan => a 1,4-β-D-glucan + UDP (EC 2.4.1.168; RXN-12419)
   no enzyme is linked to this step in the database
2. a 1,4-β-D-glucan + UDP-α-D-xylose => a GXGG xylogulcan + UDP (EC 2.4.2.39; RXN-9461)
   enzyme: xyloglucan 6-xylosyltransferase, encoded by DCAR_016579, DCAR_010811, DCAR_002617, DCAR_015740, DCAR_012825, DCAR_013973, DCAR_004751, DCAR_010816, DCAR_012680, DCAR_011199, DCAR_026038, DCAR_010810, DCAR_025348, DCAR_029259, DCAR_019344, DCAR_020071
3. a GXGG xylogulcan + 2 UDP-α-D-xylose => an XXXG xylogulcan + 2 UDP + 2 H+ (EC 2.4.2.39; RXN-12415)
   enzyme: xyloglucan 6-xylosyltransferase, encoded by DCAR_016579, DCAR_010811, DCAR_002617, DCAR_015740, DCAR_012825, DCAR_013973, DCAR_004751, DCAR_010816, DCAR_012680, DCAR_011199, DCAR_026038, DCAR_010810, DCAR_025348, DCAR_029259, DCAR_019344, DCAR_020071
4. UDP-α-D-galactose + an XXXG xylogulcan => an XXLG xylogulcan + UDP (RXN-9462)
   enzyme: xyloglucan galactosyltransferase, encoded by DCAR_004927, DCAR_004644, DCAR_000570, DCAR_030737, DCAR_012593, DCAR_030738, DCAR_018913, DCAR_025763, DCAR_027481, DCAR_018132
5. UDP-α-D-galactose + an XXLG xylogulcan => an XLLG xylogulcan + UDP (RXN-12418)
   no enzyme is linked to this step in the database
6. GDP-β-L-fucose + an XLLG xylogulcan => an XLFG xylogulcan + GDP + H+ (EC 2.4.1; RXN-9463)
   no enzyme is linked to this step in the database

Genes (26): DCAR_016579, DCAR_010811, DCAR_002617, DCAR_015740, DCAR_012825, DCAR_013973, DCAR_004751, DCAR_010816, DCAR_012680, DCAR_011199, DCAR_026038, DCAR_010810, DCAR_025348, DCAR_029259, DCAR_019344, DCAR_020071, DCAR_004927, DCAR_004644, DCAR_000570, DCAR_030737, DCAR_012593, DCAR_030738, DCAR_018913, DCAR_025763, DCAR_027481, DCAR_018132
